DUMP biosynthesis in Kribbella rubisoli

Class: Pyrimidine metabolism. Proteins placed by automatic annotation (unreviewed entries).

Sub-pathway: dUMP from dCTP
Step 1 of 1: dCTP deaminase (dUMP-forming) (EC 3.5.4.30). Genes: dcd (EV645_2504, A0A4Q7XBL5)
  dCTP + 2 H2O = dUMP + NH4(+) + diphosphate [RHEA:19205]

Sub-pathway: dUMP from dCTP (dUTP route)
Step 2 of 2: dUTP diphosphatase (EC 3.6.1.23). Genes: dut (EV645_8209, A0A4Q7VY43)
  dUTP + H2O = dUMP + diphosphate + H(+) [RHEA:10248]
